3-phosphoinositide degradation in Chlorella ohadii
Subsystem of Chlorella Ohadii GEM (fayazsoleymani/c_ohadii_GEM), a genome-scale metabolic model of Chlorella ohadii. It holds 3 reactions and 2 genes.
The model file names no subsystems; reactions are grouped by the subsystem or pathway that their identifiers have in BiGG, VMH, KEGG or MetaCyc, so a group may be only a fragment of its pathway.

reaction | equation | compartment | EC | gene rule | PMID
RXN-10961: phosphatidylinositol 4-phosphate 4-phosphatase | CPD-1108 [endoplasmicReticulum] + H2O [endoplasmicReticulum] + 1.66047e-05 prot_KAI7843295.1 [0] -> L-1-phosphatidyl-inositols [endoplasmicReticulum] + phosphate [endoplasmicReticulum] | several | - | KAI7846301.1 | -
PHOSPHATIDYLINOSITOL-3-PHOSPHATASE-RXN: phosphatidylinositol-3-phosphate 3-phosphatase;phosphatidylinositol 3-phosphate 3-phosphatase;1-phosphatidyl-1D-myo-inositol 3-phosphate phosphatase | H2O [endoplasmicReticulum] + CPD-177 [endoplasmicReticulum] + 2.3038e-05 prot_KAI7844968.1 [0] -> L-1-phosphatidyl-inositols [endoplasmicReticulum] + phosphate [endoplasmicReticulum] | several | 3.1.3.64 | KAI7846301.1 | -
RXN-10036: PI(3,4,5)P3 5-phosphatase;phosphatidylinositol-3,4,5-trisphosphate 5-phosphatase;phosphatidylinositol 3,4,5-trisphosphate 5-phosphatase | PHOSPHATIDYLINOSITOL-345-TRIPHOSPHATE [cytoplasm] + H2O [cytoplasm] + 0.00017207 prot_KAI7837900.1 [0] -> 1-PHOSPHATIDYL-1D-MYO-INOSITOL-34-BISPH [cytoplasm] + phosphate [cytoplasm] | several | 3.1.3.86 | KAI7839018.1 | -